One subsystem of AGORA2 Serratia liquefaciens FDAARGOS 125, a genome-scale metabolic model of Serratia liquefaciens FDAARGOS 125, version 2.01: 12 reactions and 19 genes.

1. 5aizc decarboxylase, EC 4.1.1.21
   5-amino-1-(5-phospho-D-ribosyl)imidazole-4-carboxylate + H+ -> 5-amino-1-(5-phospho-D-ribosyl)imidazole + CO2  (cytosol)
   Genes: (Serratia_liquefaciens_FDAARGOS_125__.RAST.CDS.1424 and Serratia_liquefaciens_FDAARGOS_125__.RAST.CDS.1425) or Serratia_liquefaciens_FDAARGOS_125__.RAST.CDS.1425 or Serratia_liquefaciens_FDAARGOS_125__.RAST.CDS.1424
   MetaNetX MNXR81638

2. Adenosine Deaminase, EC 3.5.4.4
   Adenosine + H2O + H+ -> Inosine + Ammonium  (cytosol)
   Genes: Serratia_liquefaciens_FDAARGOS_125__.RAST.CDS.192
   Rhea 24411; KEGG R01560; MetaNetX MNXR95432

3. Purine-Nucleoside Phosphorylase (Inosine), EC 2.4.2.1, 2.4.2.15
   Inosine + phosphate <-> Hypoxanthine + alpha-D-Ribose 1-phosphate  (cytosol)
   Genes: (Serratia_liquefaciens_FDAARGOS_125__.RAST.CDS.1929 or Serratia_liquefaciens_FDAARGOS_125__.RAST.CDS.1067) or Serratia_liquefaciens_FDAARGOS_125__.RAST.CDS.3147
   Rhea 27649; KEGG R01863; MetaNetX MNXR103347

4. Purine-Nucleoside Phosphorylase (Deoxyinosine), EC 2.4.2.1, 2.4.2.4
   Deoxyinosine + phosphate <-> 2-Deoxy-D-ribose 1-phosphate + Hypoxanthine  (cytosol)
   Genes: (Serratia_liquefaciens_FDAARGOS_125__.RAST.CDS.1929 or Serratia_liquefaciens_FDAARGOS_125__.RAST.CDS.1067) or Serratia_liquefaciens_FDAARGOS_125__.RAST.CDS.3147
   Rhea 27753; KEGG R02748; MetaNetX MNXR103348

5. Purine-Nucleoside Phosphorylase (Deoxyadenosine), EC 2.4.2.1
   2-deoxyadenosine + phosphate <-> 2-Deoxy-D-ribose 1-phosphate + Adenine  (cytosol)
   Genes: (Serratia_liquefaciens_FDAARGOS_125__.RAST.CDS.1929 or Serratia_liquefaciens_FDAARGOS_125__.RAST.CDS.1067) or Serratia_liquefaciens_FDAARGOS_125__.RAST.CDS.3147
   Rhea 27745; KEGG R02557; MetaNetX MNXR103344

6. Purine-Nucleoside Phosphorylase (Deoxyguanosine), EC 2.4.2.1, 2.4.2.4
   Deoxyguanosine + phosphate <-> 2-Deoxy-D-ribose 1-phosphate + Guanine  (cytosol)
   Genes: (Serratia_liquefaciens_FDAARGOS_125__.RAST.CDS.1929 or Serratia_liquefaciens_FDAARGOS_125__.RAST.CDS.1067) or Serratia_liquefaciens_FDAARGOS_125__.RAST.CDS.3147
   Rhea 27741; KEGG R01969; MetaNetX MNXR103346

7. Guanine Deaminase, EC 3.5.4.3
   Guanine + H2O + H+ -> Ammonium + Xanthine  (cytosol)
   Genes: Serratia_liquefaciens_FDAARGOS_125__.RAST.CDS.3232 or Serratia_liquefaciens_FDAARGOS_125__.RAST.CDS.141
   Rhea 14668; KEGG R01676; MetaNetX MNXR100464

8. xanthine phosphoribosyltransferase, EC 2.4.2.22, 2.4.2.8
   5-Phospho-alpha-D-ribose 1-diphosphate + Xanthine -> Diphosphate + Xanthosine 5-phosphate  (cytosol)
   Genes: Serratia_liquefaciens_FDAARGOS_125__.RAST.CDS.3317 or Serratia_liquefaciens_FDAARGOS_125__.RAST.CDS.1630
   KEGG R02142; MetaNetX MNXR105243

9. Xanthine:NAD+ Oxidoreductase, EC 1.17.1.4
   H2O + NAD+ + Xanthine -> H+ + NADH + Urate  (cytosol)
   Genes: Serratia_liquefaciens_FDAARGOS_125__.RAST.CDS.140 and Serratia_liquefaciens_FDAARGOS_125__.RAST.CDS.139 and Serratia_liquefaciens_FDAARGOS_125__.RAST.CDS.140
   MetaNetX MNXR5348

10. Purine-Nucleoside Phosphorylase (Guanosine), EC 2.4.2.1, 2.4.2.15
   Guanosine + phosphate <-> Guanine + alpha-D-Ribose 1-phosphate  (cytosol)
   Genes: (Serratia_liquefaciens_FDAARGOS_125__.RAST.CDS.1067 or Serratia_liquefaciens_FDAARGOS_125__.RAST.CDS.1929) or Serratia_liquefaciens_FDAARGOS_125__.RAST.CDS.3147
   Rhea 13236; KEGG R02147; MetaNetX MNXR103345

11. adenosine hydrolase, EC 3.2.2.8
   Adenosine + H2O -> Adenine + D-ribose  (cytosol)
   Genes: Serratia_liquefaciens_FDAARGOS_125__.RAST.CDS.2992 or Serratia_liquefaciens_FDAARGOS_125__.RAST.CDS.2925 or Serratia_liquefaciens_FDAARGOS_125__.RAST.CDS.4795 or Serratia_liquefaciens_FDAARGOS_125__.RAST.CDS.1314
   MetaNetX MNXR68287

12. 5-Nucleotidase (IMP), EC 3.1.3.5, 3.1.3.99
   H2O + IMP -> Inosine + phosphate  (cytosol)
   Genes: Serratia_liquefaciens_FDAARGOS_125__.RAST.CDS.1387 or Serratia_liquefaciens_FDAARGOS_125__.RAST.CDS.2694 or Serratia_liquefaciens_FDAARGOS_125__.RAST.CDS.1442
   Rhea 27721; KEGG R01126; MetaNetX MNXR102030

Genes: Serratia_liquefaciens_FDAARGOS_125__.RAST.CDS.1424, Serratia_liquefaciens_FDAARGOS_125__.RAST.CDS.1425, Serratia_liquefaciens_FDAARGOS_125__.RAST.CDS.192, Serratia_liquefaciens_FDAARGOS_125__.RAST.CDS.2992, Serratia_liquefaciens_FDAARGOS_125__.RAST.CDS.2925, Serratia_liquefaciens_FDAARGOS_125__.RAST.CDS.4795, Serratia_liquefaciens_FDAARGOS_125__.RAST.CDS.1314, Serratia_liquefaciens_FDAARGOS_125__.RAST.CDS.3232, Serratia_liquefaciens_FDAARGOS_125__.RAST.CDS.141, Serratia_liquefaciens_FDAARGOS_125__.RAST.CDS.1387, Serratia_liquefaciens_FDAARGOS_125__.RAST.CDS.2694, Serratia_liquefaciens_FDAARGOS_125__.RAST.CDS.1442, Serratia_liquefaciens_FDAARGOS_125__.RAST.CDS.1929, Serratia_liquefaciens_FDAARGOS_125__.RAST.CDS.1067, Serratia_liquefaciens_FDAARGOS_125__.RAST.CDS.3147, Serratia_liquefaciens_FDAARGOS_125__.RAST.CDS.3317, Serratia_liquefaciens_FDAARGOS_125__.RAST.CDS.1630, Serratia_liquefaciens_FDAARGOS_125__.RAST.CDS.140, Serratia_liquefaciens_FDAARGOS_125__.RAST.CDS.139

Subsystem: Purine catabolism